EMBL GEMs Tetrasphaera australiensis Ben110: Nitrogen metabolism
Organism: Tetrasphaera australiensis Ben110
4 reactions and 4 genes.
The model file names no subsystems; reactions are grouped by the subsystem or pathway that their identifiers have in BiGG, VMH, KEGG or MetaCyc, so a group may be only a fragment of its pathway.

- ATP + CO2 + Ammonium <=> ADP + Carbamoyl phosphate + 2 H+ in the cytosol. Carbamate kinase (EC 2.7.2.2), encoded by WP_048693393.1.
- CO2 + H2O <=> Carbonic acid in the cytosol. Carboxylic acid dissociation, encoded by WP_048698831.1.
- NADH + 2 Nitric oxide + 2 O2 => H+ + NAD+ + 2 Nitrate in the cytosol. Nitric oxide dioxygenase (EC 1.14.12.17), encoded by WP_048701604.1.
- Menaquinol 8 [cytosol] + 2 Nitric oxide [periplasm] => Menaquinone 8 [cytosol] + H2O [periplasm] + Nitrous oxide [periplasm]. Nitric Oxide reductase (cytochrome b) periplasmic, encoded by WP_083433512.1.

Genes: WP_048693393.1, WP_048698831.1, WP_048701604.1, WP_083433512.1